SPTBN1: predicted functional interactions
Reactome functional interaction network. Organism: Homo sapiens.

SPTBN1 has a predicted functional interaction (classifier score) with ANLN (0.88), CTTN (0.88), FLNA (0.95), HSP90B1 (0.88), KIF23 (0.88), PFN1 (0.88), POTEF (0.92), TNIK (0.91).